Organism: Galactobacter caseinivorans. Proteins placed by automatic annotation (unreviewed entries).

Other members. Genes: efp (DWQ67_05255, A0A496PKZ2)

Pathway: polypeptide chain elongation (protein biosynthesis) in Galactobacter caseinivorans.
